Pyridoxal 5'-phosphate biosynthesis in Aspergillus aculeatus ATCC 16872

Class: Cofactor biosynthesis. Proteins placed by automatic annotation (unreviewed entries).

Member: pyridoxal 5'-phosphate synthase (glutamine hydrolyzing) (EC 4.3.3.6). Genes: ASPACDRAFT_82144 (A0A1L9WGJ6)
  aldehydo-D-ribose 5-phosphate + D-glyceraldehyde 3-phosphate + L-glutamine = pyridoxal 5'-phosphate + L-glutamate + phosphate + 3 H2O + H(+) [RHEA:31507]
